Protoheme biosynthesis in Cocleimonas flava

Class: Porphyrin-containing compound metabolism. Proteins placed by automatic annotation (unreviewed entries).

Sub-pathway: protoheme from protoporphyrin-IX
Step 1 of 1: protoporphyrin ferrochelatase (EC 4.98.1.1); coproporphyrin ferrochelatase (EC 4.99.1.9). Genes: hemH (EV695_1172, A0A4R1F991)
  heme b + 2 H(+) = protoporphyrin IX + Fe(2+) [RHEA:22584]
  Fe-coproporphyrin III + 2 H(+) = coproporphyrin III + Fe(2+) [RHEA:49572]

Not placed at a step:
Other members. Genes: EV695_1088 (A0A4R1F4K4)
